A KEGG organism pathway
Organism: Moschus berezovskii (Chinese forest musk deer) (Eukaryotes > Animals > Mammals > Artiodactyla)
Projected from a reference pathway through KEGG orthologs, so not all of it need apply to this organism.

## Interactions and regulation (reference wiring, genes placed by orthology)
  EGF activates EGFR, the complex of ERBB2 + EGFR and the complex of EGFR + ERBB3.
  The complex of ERBB2 + EGFR activates JAK1/JAK2, SRC, GAB1, PLCG1/PLCG2 and SHC1 group (SHC1, SHC2, SHC3, SHC4).
  SRC activates STAT3/129549901 [STAT3] by phosphorylation.
  JAK1/JAK2 activates STAT3/129549901 [STAT3] by phosphorylation.
  STAT3/129549901 [STAT3] binds STAT3/129549901 [STAT3].
  GAB1 activates PIK3CB group (PIK3CB, PIK3CD, PIK3R3, PIK3R1, PIK3R2).
  PIK3CB group activates Phosphatidylinositol-3,4,5-trisphosphate.
  Phosphatidylinositol-3,4,5-trisphosphate activates AKT2/AKT1/AKT3.
  AKT2/AKT1/AKT3 activates MTOR by phosphorylation.
  AKT2/AKT1/AKT3 inhibits BAD, GSK3B and FOXO3 by phosphorylation.
  MTOR activates RPS6KB1/RPS6KB2 by phosphorylation.
  MTOR inhibits EIF4EBP1 by phosphorylation.
  RPS6KB1/RPS6KB2 activates RPS6/129551411 [RP-S6e].
  EIF4EBP1 inhibits EIF4E2 group (EIF4E2, EIF4E1B, EIF4E, 129555980 [EIF4E], 129558417 [EIF4E]).
  SHC1 group activates GRB2.
  GRB2 activates SOS1/SOS2.
  SOS1/SOS2 activates HRAS/KRAS/NRAS.
  HRAS/KRAS/NRAS activates BRAF/RAF1/ARAF.
  BRAF/RAF1/ARAF activates MAP2K1/MAP2K2 by phosphorylation.
  MAP2K1/MAP2K2 activates MAPK1/MAPK3 by phosphorylation.
  PLCG1/PLCG2 activates Diacylglycerol.
  Diacylglycerol activates PRKCA/PRKCB/PRKCG.
  PRKCA/PRKCB/PRKCG indirectly activates BRAF/RAF1/ARAF.
  EGFR activates JAK1/JAK2, SRC, GAB1, PLCG1/PLCG2 and SHC1 group.
  The complex of EGFR + ERBB3 activates JAK1/JAK2, SRC, GAB1, PLCG1/PLCG2 and SHC1 group.
  TGFA activates EGFR, the complex of ERBB2 + EGFR and the complex of EGFR + ERBB3.
  Gefitinib (JP19/USAN/INN) inhibits EGFR (this link is lost in the disease state).
  Erlotinib (INN) inhibits EGFR (this link is lost in the disease state).
  NRG1/NRG2 activates the complex of EGFR + ERBB3 and the complex of ERBB3 + ERBB2.
  The complex of ERBB3 + ERBB2 activates JAK1/JAK2, SRC, GAB1, PLCG1/PLCG2 and SHC1 group.
  PTEN inhibits Phosphatidylinositol-3,4,5-trisphosphate (this link is lost in the disease state).
  HGF activates the complex of MET + ERBB3 and MET.
  MET activates ERBB3 by phosphorylation.
  MET activates JAK1/JAK2, SRC, GAB1, PLCG1/PLCG2 and SHC1 group.
  The complex of MET + ERBB3 activates JAK1/JAK2, SRC, GAB1, PLCG1/PLCG2 and SHC1 group.
  IGF1 activates IGF1R.
  IGF1R activates JAK1/JAK2, SRC, GAB1, PLCG1/PLCG2 and SHC1 group.
  VEGFA activates KDR.
  KDR activates JAK1/JAK2, SRC, GAB1, PLCG1/PLCG2 and SHC1 group.
  PDGFA group (PDGFA, PDGFB, PDGFC, PDGFD) activates PDGFRA/PDGFRB.
  PDGFRA/PDGFRB activates JAK1/JAK2, SRC, GAB1, PLCG1/PLCG2 and SHC1 group.
  NF1 inhibits HRAS/KRAS/NRAS (this link is lost in the disease state).
  BCL2L1/129538419 [BCL2L1] inhibits BAX.
  FGF2 activates FGFR2/FGFR3.
  FGFR2/FGFR3 activates JAK1/JAK2, SRC, GAB1, PLCG1/PLCG2 and SHC1 group.
  GAS6 activates AXL.
  AXL activates JAK1/JAK2, SRC, GAB1, PLCG1/PLCG2 and SHC1 group.
  IL6R activates JAK1/JAK2, SRC, GAB1, PLCG1/PLCG2 and SHC1 group.
  BCL2 inhibits BAX.

## Genes
  PIK3CB (129547146): phosphatidylinositol 4,5-bisphosphate 3-kinase catalytic subunit beta isoform isoform X1 [K00922; EC 2.7.1.153]
  PIK3CD (129551508): phosphatidylinositol 4,5-bisphosphate 3-kinase catalytic subunit delta isoform isoform X1 [K00922; EC 2.7.1.153]
  PTEN (129555578): phosphatidylinositol 3,4,5-trisphosphate 3-phosphatase and dual-specificity protein phosphatase PTEN [K01110; EC 3.1.3.16, 3.1.3.48, 3.1.3.67]
  PLCG1 (129563552): 1-phosphatidylinositol 4,5-bisphosphate phosphodiesterase gamma-1 isoform X1 [K01116; EC 3.1.4.11]
  BAD (129548816): bcl2-associated agonist of cell death [K02158]
  BAX (129546572): apoptosis regulator BAX isoform X1 [K02159]
  BCL2 (129549902): apoptosis regulator Bcl-2 isoform X1 [K02161]
  PIK3R3 (129540801): phosphatidylinositol 3-kinase regulatory subunit gamma isoform X1 [K02649]
  PIK3R1 (129553207): phosphatidylinositol 3-kinase regulatory subunit alpha [K02649]
  PIK3R2 (129559156): phosphatidylinositol 3-kinase regulatory subunit beta [K02649]
  PRKCA (129544793): protein kinase C alpha type isoform X1 [K02677; EC 2.7.11.13]
  HRAS (129548597): GTPase HRas isoform X1 [K02833]
  129551411: small subunit ribosomal protein S6e [K02991]
  RPS6 (129557554): 40S ribosomal protein S6 [K02991]
  GSK3B (129561928): glycogen synthase kinase-3 beta isoform X1 [K03083; EC 2.7.11.26]
  SOS1 (129539931): son of sevenless homolog 1 isoform X1 [K03099]
  SOS2 (129562678): son of sevenless homolog 2 [K03099]
  EIF4E2 (129537884): eukaryotic translation initiation factor 4E type 2 isoform X1 [K03259]
  129555980: eukaryotic translation initiation factor 4E type 1B-like [K03259]
  129558417: eukaryotic translation initiation factor 4E-like [K03259]
  EIF4E1B (129558881): eukaryotic translation initiation factor 4E type 1B [K03259]
  EIF4E (129561564): eukaryotic translation initiation factor 4E isoform X1 [K03259]
  EGF (129561712): LOW QUALITY PROTEIN: pro-epidermal growth factor [K04357]
  PDGFA (129545815): platelet-derived growth factor subunit A [K04359]
  EGFR (129548207): epidermal growth factor receptor isoform X1 [K04361; EC 2.7.10.1]
  PDGFRA (129562088): platelet-derived growth factor receptor alpha [K04363; EC 2.7.10.1]
  GRB2 (129544725): growth factor receptor-bound protein 2 [K04364]
  BRAF (129552712): serine/threonine-protein kinase B-raf isoform X1 [K04365; EC 2.7.11.1]
  RAF1 (129547721): RAF proto-oncogene serine/threonine-protein kinase isoform X1 [K04366; EC 2.7.11.1]
  MAP2K1 (129562372): dual specificity mitogen-activated protein kinase kinase 1 isoform X1 [K04368; EC 2.7.12.2]
  MAP2K2 (129558523): dual specificity mitogen-activated protein kinase kinase 2 [K04369; EC 2.7.12.2]
  MAPK1 (129542485): mitogen-activated protein kinase 1 [K04371; EC 2.7.11.24]
  MAPK3 (129545501): mitogen-activated protein kinase 3 [K04371; EC 2.7.11.24]
  JAK2 (129557601): tyrosine-protein kinase JAK2 [K04447; EC 2.7.10.2]
  AKT2 (129546814): RAC-beta serine/threonine-protein kinase [K04456; EC 2.7.11.1]
  AKT1 (129550706): RAC-alpha serine/threonine-protein kinase [K04456; EC 2.7.11.1]
  AKT3 (129551602): RAC-gamma serine/threonine-protein kinase isoform X1 [K04456; EC 2.7.11.1]
  129538419: Bcl-2-like 1 (apoptosis regulator Bcl-X) [K04570]
  BCL2L1 (129562040): bcl-2-like protein 1 [K04570]
  RPS6KB1 (129539357): ribosomal protein S6 kinase beta-1 isoform X1 [K04688; EC 2.7.11.1]
  RPS6KB2 (129548695): ribosomal protein S6 kinase beta-2 [K04688; EC 2.7.11.1]
  STAT3 (129544425): signal transducer and activator of transcription 3 [K04692]
  129549901: signal transducer and activator of transcription 3-like [K04692]
  IL6R (129540720): interleukin-6 receptor subunit alpha [K05055]
  ERBB2 (129544356): receptor tyrosine-protein kinase erbB-2 [K05083; EC 2.7.10.1]
  ERBB3 (129535701): receptor tyrosine-protein kinase erbB-3 [K05084; EC 2.7.10.1]
  IGF1R (129550230): insulin-like growth factor 1 receptor isoform X1 [K05087; EC 2.7.10.1]
  PDGFRB (129558396): platelet-derived growth factor receptor beta isoform X1 [K05089; EC 2.7.10.1]
  FGFR2 (129555293): fibroblast growth factor receptor 2 isoform X1 [K05093; EC 2.7.10.1]
  FGFR3 (129561939): fibroblast growth factor receptor 3 isoform X1 [K05094; EC 2.7.10.1]
  KDR (129561762): vascular endothelial growth factor receptor 2 isoform X1 [K05098; EC 2.7.10.1]
  MET (129552423): hepatocyte growth factor receptor isoform X1 [K05099; EC 2.7.10.1]
  AXL (129546788): tyrosine-protein kinase receptor UFO isoform X1 [K05115; EC 2.7.10.1]
  VEGFA (129543220): vascular endothelial growth factor A [K05448]
  PDGFC (129542873): platelet-derived growth factor C isoform X1 [K05450]
  PDGFD (129554238): platelet-derived growth factor D isoform X1 [K05450]
  NRG1 (129549383): neuregulin 1 [K05455]
  NRG2 (129558591): neuregulin 2 [K05456]
  IGF1 (129535856): insulin-like growth factor I isoform X1 [K05459]
  HGF (129552336): hepatocyte growth factor isoform X1 [K05460]
  GAS6 (129556534): growth arrest-specific 6 [K05464]
  SRC (129563285): proto-oncogene tyrosine-protein kinase Src [K05704; EC 2.7.10.2]
  PLCG2 (129547229): 1-phosphatidylinositol 4,5-bisphosphate phosphodiesterase gamma-2 [K05859; EC 3.1.4.11]
  SHC1 (129541489): SHC-transforming protein 1 isoform X1 [K06279]
  MTOR (129551531): serine/threonine-protein kinase mTOR isoform X1 [K07203; EC 2.7.11.1]
  EIF4EBP1 (129549398): eukaryotic translation initiation factor 4E-binding protein 1 [K07205]
  KRAS (129537164): GTPase KRas isoform X1 [K07827]
  NRAS (129541808): GTPase NRas [K07828]
  NF1 (129540445): neurofibromin isoform X1 [K08052]
  TGFA (129539010): protransforming growth factor alpha isoform X1 [K08774]
  ARAF (129564326): serine/threonine-protein kinase A-Raf isoform X1 [K08845; EC 2.7.11.1]
  FOXO3 (129561025): forkhead box protein O3 [K09408]
  GAB1 (129542786): GRB2-associated-binding protein 1 isoform X1 [K09593]
  JAK1 (129541821): tyrosine-protein kinase JAK1 [K11217; EC 2.7.10.2]
  PDGFB (129536369): platelet-derived growth factor subunit B [K17386]
  SHC2 (129558379): SHC-transforming protein 2 [K17447]
  SHC3 (129557186): SHC-transforming protein 3 [K17448]
  SHC4 (129562932): SHC-transforming protein 4 [K17449]
  FGF2 (129542296): LOW QUALITY PROTEIN: fibroblast growth factor 2 [K18497]
  PRKCB (129545462): protein kinase C beta type isoform X1 [K19662; EC 2.7.11.13]
  PRKCG (129546400): protein kinase C gamma type [K19663; EC 2.7.11.13]

The pathway described above: EGFR tyrosine kinase inhibitor resistance - Moschus berezovskii (Chinese forest musk deer)
KEGG pathway mbez01521
Class: Human Diseases > Drug resistance: antineoplastic
